Carbohydrate-active enzymes of one genome, by CAZy family (locus or protein name [GenBank protein]).
Glycoside Hydrolases (GH) in 2 proteins; GlycosylTransferases (GT) in 2 proteins; Polysaccharide Lyases (PL) in 2 proteins; Auxiliary Activitys (AA) in 1 proteins; Carbohydrate-Binding Modules (CBM) in 2 proteins

GH18
  ORF (fragment) [AUV65312.1]
  chitinase [AUV65301.1]
GT1
  EGT [AUV65294.1]
GT8
  P13 [AUV65332.1]
PL23
  ODV-E66B [AUV65390.1]
  ODV-E66A [AUV65334.1]
AA10
  GP37 [AUV65296.1]
CBM14
  ORF [AUV65410.1]
  VP91 [AUV65356.1]

This is Mythimna unipuncta nucleopolyhedrovirus #7.